Nitrate reduction (assimilation) in Methylotenera mobilis JLW8

Class: Nitrogen metabolism. Proteins placed by automatic annotation (unreviewed entries).

Other members. Genes: Mmol_1652 (C6WXA7)
